Organism: Mus musculus (translated from human by orthology)
Evidence: text mining, prediction, high-throughput screens or automatic expansion of pathway diagrams; not curated as such by hand

Text-mined or predicted regulation:
- Prkdc (DNA-dependent protein kinase catalytic subunit) acts on [this gene product] [NetworKIN; PMID 17570479]
- Transcription factors without a cited paper, each regulates transcription of [this gene product]: Atf1, Atf7, Bhlhe40, Cebpd, Crem, E2f4, E2f6, Foxp2, Gm28047, Irf2, Irf3, Kdm5b, Klf1, Klf13, Klf9, Maz, Mycn, Mynn, Neurod1, Nfe2l2, Nr2f1, Nr2f2, Nr4a1, Nrf1, Pbx2, Smad1, Snai2, Srebf1, Tfdp1, Thap1, Tp63, Zeb2, Zhx1, Zkscan1 [ReMap, DoRothEA confidence D]; Bcl3, Ets1, Fosl1, Gata1, Gata2, Hdac2, Mafk, Myc, Sin3a, Smc3, Sp1, Stat1, Xrcc4 [ENCODE-proximal]; Ctcf, Fos [ENCODE-proximal, PAZAR, DoRothEA confidence D]; Egr1 [PAZAR, ReMap, DoRothEA confidence B]; Esr1, Foxa1, Gata3, Hnf4a, Tfap2c, Tp53 [PAZAR, DoRothEA confidence D]; Hmgn3, Nfya, Nfyb, Setdb1, Sp2, Zbtb7a, Znf263 [ENCODE-proximal, ReMap, DoRothEA confidence D]; Rfx5 [HOCOMOCO, ReMap, DoRothEA confidence C]
- Phosphorylation at Ser269 by Prkdc [KEA; PMID 17570479]

Target: Arvcf
Identifier: P98203
Protein name: Splicing regulator ARVCF